Pathway: Methane metabolism - Vibrio cidicii
KEGG pathway vcid00680
Organism: Vibrio cidicii (Prokaryotes > Bacteria > other Gammaproteobacteria > Vibrio)
Genes are placed on KEGG's reference pathway by orthology. The organism may not use every step.
Only part of this genome's gene assignments is listed here.
Class: Metabolism > Energy metabolism

## Serine biosynthesis, glycerate-3P => serine (module M00020, partly present)
1) 3-Phospho-D-glycerate => 3-Phosphonooxypyruvate. Reaction R01513.
2) 3-Phosphonooxypyruvate => O-Phospho-L-serine. O-Phospho-L-serine + 2-Oxoglutarate <=> 3-Phosphonooxypyruvate + L-Glutamate (R04173, EC 2.6.1.52). Catalysed by phosphoserine aminotransferase: serC (ACSEYT_05690).
3) O-Phospho-L-serine => L-Serine. O-Phospho-L-serine + H2O <=> L-Serine + Orthophosphate (R00582, EC 3.1.3.3). Catalysed by phosphoserine phosphatase: serB (ACSEYT_03255).

## Further reactions
* Phosphoenolpyruvate => Oxaloacetate. Orthophosphate + Oxaloacetate <=> H2O + Phosphoenolpyruvate + CO2 (R00345, EC 4.1.1.31). Catalysed by phosphoenolpyruvate carboxylase: ppc (ACSEYT_01315).
* Oxaloacetate => (S)-Malate. (S)-Malate + NAD+ <=> Oxaloacetate + NADH + H+ (R00342, EC 1.1.1.37). Catalysed by malate dehydrogenase: mdh (ACSEYT_12810).
* Acetyl phosphate <=> Acetyl-CoA. Acetyl-CoA + Orthophosphate <=> CoA + Acetyl phosphate (R00230, EC 2.3.1.8). Catalysed by phosphate acetyltransferase: pta (ACSEYT_04780).
* Acetate <=> Acetyl-CoA. ATP + Acetate + CoA <=> AMP + Diphosphate + Acetyl-CoA (R00235, EC 6.2.1.1). Catalysed by acetyl-CoA synthetase: acs (ACSEYT_13770).
* (2R)-3-Sulfolactate => 3-Sulfopyruvate. (2R)-3-Sulfolactate + NAD+ <=> 3-Sulfopyruvate + NADH + H+ (R07136, EC 1.1.1.37). Catalysed by malate dehydrogenase: mdh.
* D-Fructose 1,6-bisphosphate => D-Fructose 6-phosphate. D-Fructose 1,6-bisphosphate + H2O <=> D-Fructose 6-phosphate + Orthophosphate (R00762, EC 3.1.3.11). Catalysed by fructose-1,6-bisphosphatase II: glpX (ACSEYT_01230); fructose-1,6-bisphosphatase I: fbp (ACSEYT_12970).
* D-Fructose 6-phosphate => D-Fructose 1,6-bisphosphate. ATP + D-Fructose 6-phosphate <=> ADP + D-Fructose 1,6-bisphosphate (R00756, EC 2.7.1.11). Catalysed by 6-phosphofructokinase 1: pfkA (ACSEYT_13680).
* S-(Hydroxymethyl)glutathione => S-Formylglutathione. S-(Hydroxymethyl)glutathione + NAD+ <=> S-Formylglutathione + NADH + H+ (R06983, EC 1.1.1.284). Catalysed by S-(hydroxymethyl)glutathione dehydrogenase / alcohol dehydrogenase: ACSEYT_11315.

## Other genes on the map
* torC (ACSEYT_05355): trimethylamine-N-oxide reductase (cytochrome c), cytochrome c-type subunit TorC [K03532]
